Gluconeogenesis in Candidatus Micrarchaeum A DKE

Genome GCF_016806735.1 (Other_Archaea); 1 of 6 orthologous groups present.

- PpsA, Phosphoenolpyruvate synthase/pyruvate phosphate dikinase (COG0574; EC 2.7.9.1;EC 2.7.9.2): Micr_RS04015 (WP_203134392.1, 292 aa)
Not found in this genome: PckA (COG1866), PckG (COG1274), Fbp (COG0158), FbpC (COG3855), SuhB (COG0483)
